Protein pupylation in Nocardia fluminea

Class: Protein modification. Proteins placed by automatic annotation (unreviewed entries).

Other members. Genes: pafA (ATK86_6117, A0A2N3VJ25)
